Fatty acid biosynthesis in Gossypium schwendimanii

Class: Lipid metabolism. Proteins placed by automatic annotation (unreviewed entries).

Member: beta-ketoacyl-[acyl-carrier-protein] synthase III (EC 2.3.1.180). Genes: Goshw_016406 (A0A7J9LGP8)
  malonyl-[ACP] + acetyl-CoA + H(+) = 3-oxobutanoyl-[ACP] + CO2 + CoA [RHEA:12080]
Member: very-long-chain 3-oxoacyl-CoA synthase (EC 2.3.1.199). Genes: Goshw_018936 (A0A7J9KM03), Goshw_019633 (A0A7J9KTI1), Goshw_000917 (A0A7J9L071), Goshw_027580 (A0A7J9L6A8), Goshw_006257 (A0A7J9L8A9), Goshw_008188 (A0A7J9L8H8), Goshw_018430 (A0A7J9LAK8), Goshw_010338 (A0A7J9LEN6), Goshw_013573 (A0A7J9LFU9), Goshw_024574 (A0A7J9LS50), Goshw_023106 (A0A7J9LXZ5), Goshw_001199 (A0A7J9M010), Goshw_009878 (A0A7J9M2I6), Goshw_019171 (A0A7J9M5I0), Goshw_004664 (A0A7J9M9R1), Goshw_008760 (A0A7J9MCE5), Goshw_006302 (A0A7J9MHZ0), Goshw_005702 (A0A7J9MLR3), Goshw_021660 (A0A7J9MZK7), Goshw_026496 (A0A7J9N1Z9), Goshw_022824 (A0A7J9N311), Goshw_023511 (A0A7J9NB61)
  a very-long-chain acyl-CoA + malonyl-CoA + H(+) = a very-long-chain 3-oxoacyl-CoA + CO2 + CoA [RHEA:32727]
Other members. Genes: Goshw_006403 (A0A7J9KWH4), Goshw_001975 (A0A7J9LDF3), Goshw_018883 (A0A7J9MCG2), Goshw_019192 (A0A7J9MNL8)
